# Base excision repair - Drosophila willistoni
KEGG pathway dwi03410
Organism: Drosophila willistoni (Eukaryotes > Animals > Insects > Diptera)
The steps and any description are KEGG's general ones. This genome's genes are matched to them by orthology.
Class: Genetic Information Processing > Replication and repair

Genes
Ogg1 (6638020): N-glycosylase/DNA lyase [K03660; EC 3.2.2.-, 4.2.99.18]
Nthl1 (6643859): endonuclease III-like protein 1 [K10773; EC 3.2.2.-, 4.2.99.18]
Smug (6646904): single-strand selective monofunctional uracil-DNA glycosylase [K10800; EC 3.2.2.-]
Tdg (6651298): uncharacterized protein LOC6651298 [K20813; EC 3.2.2.29]
Rrp1 (26528896): recombination repair protein 1 isoform X1 [K10771; EC 3.1.11.2]
PNKP (6650647): uncharacterized protein F21D5.5 [K08073; EC 3.1.3.32, 2.7.1.78]
gkt (6642335): probable tyrosyl-DNA phosphodiesterase isoform X1 [K10862; EC 3.1.4.-]
Dsp1 (6648778): high mobility group protein DSP1 isoform X3 [K10802]
Parp1 (6651643): poly [ADP-ribose] polymerase [K24070; EC 2.4.2.30]
Parg (6652922): poly(ADP-ribose) glycohydrolase [K07759; EC 3.2.1.143]
Aptx (6650256): aprataxin-like protein isoform X2 [K10863; EC 3.6.1.70, 3.6.1.71, 3.6.1.72]
XRCC1 (6652884): DNA repair protein XRCC1 [K10803]
tam (6644070): DNA polymerase subunit gamma-1, mitochondrial [K02332; EC 2.7.7.7]
DNApol-gamma35 (6641899): DNA polymerase subunit gamma-2, mitochondrial [K02333]
DNAlig3 (6647378): DNA ligase 3 [K10776; EC 6.5.1.1]
PolD1 (6646501): DNA polymerase delta catalytic subunit [K02327; EC 2.7.7.7]
PolD2 (6643148): DNA polymerase delta subunit 2 [K02328]
PolD3 (6643481): DNA polymerase delta subunit 3 [K03504]
DNApol-epsilon255 (6648160): DNA polymerase epsilon catalytic subunit 1 [K02324; EC 2.7.7.7]
DNApol-epsilon58 (6638764): DNA polymerase epsilon subunit 2 [K02325; EC 2.7.7.7]
Chrac-14 (6651870): DNA polymerase epsilon subunit 3 [K02326; EC 2.7.7.7]
PolE4 (6638312): DNA polymerase epsilon subunit 4 [K03506; EC 2.7.7.7]
PCNA (6640915): proliferating cell nuclear antigen [K04802]
PCNA2 (6642833): proliferating cell nuclear antigen 2 [K04802]
Gnf1 (6651601): replication factor C subunit 1 [K10754]
RfC4 (6645388): replication factor C subunit 2 [K10755]
6649328: replication factor C subunit 4 [K10755]
RfC3 (6641855): replication factor C subunit 5 [K10756]
RfC38 (6642004): replication factor C subunit 3 [K10756]
Fen1 (6639956): flap endonuclease 1 [K04799; EC 3.1.-.-]
